IMP biosynthesis via salvage pathway in Actinomyces marmotae

Class: Purine metabolism. Proteins placed by automatic annotation (unreviewed entries).

Sub-pathway: IMP from hypoxanthine
Step 1 of 1: hypoxanthine phosphoribosyltransferase (EC 2.4.2.8). Genes: hpt (HPC72_08430, A0A6M8B0Z6)
  GMP + diphosphate = guanine + 5-phospho-alpha-D-ribose 1-diphosphate [RHEA:25424]
  IMP + diphosphate = hypoxanthine + 5-phospho-alpha-D-ribose 1-diphosphate [RHEA:17973]
